Organism: Ictidomys tridecemlineatus
Source: Rat Genome Database Pathway Ontology annotations
Evidence codes: ISO sequence orthology

Genes annotated directly: ISO from SMPDB (59):
Atp1b4, Sntb1, Atp2a2, Tnnt3, Slc8a1, Kcnj11, Fxyd2, Kcnq1, Ryr2, Itpr1, Abcc8, Atp1a3, Calm1, Atp1b3, Tnni1, Tpm2, Snta1, Tnnc2, Tnni3, Kcnip2, Kcnh2, Kcna5, Atp1b1, Dlg1, Kcnj8,
Mylk, Tnni2, Kcnj3, Tpm1, Chrm2, Hcn4, Tnnc1, Kcnj5, Cacna1g, Tnnt2, Pln, Cacna1h, Kcnj2, LOC101966280, Cacna2d2, Tnnt1, Cacnb1, Kcnd3, Atp1a1, Kcnk1, Kcne1, LOC101966570, Kcnj4, Scn5a, Cacna1c,
Plcb1, Adrb1, Prkar1a, Kcne2, Prkaca, Agtr1, Abcc9, Atp1b2, Sntb2

Pathway: levobunolol pharmacodynamics pathway
The pathway of levobunolol-target interaction and of the biochemical or physiological responses to drug. The drug is a non-selective antagonist of beta adrenergic used in the treatment of glaucoma. Genetic variations can cause differences in the response of the organism to the drug.
Identifier: PW:0002309
Parent terms: is a levobunolol drug pathway
